NAD(+) biosynthesis in Hanseniaspora uvarum

Class: Cofactor biosynthesis. Proteins placed by automatic annotation (unreviewed entries).

Sub-pathway: nicotinate D-ribonucleotide from nicotinate
Step 1 of 1: nicotinate phosphoribosyltransferase (EC 6.3.4.21). Genes: AWRI3580_g3075 (A0A1E5RJL4)
  5-phospho-alpha-D-ribose 1-diphosphate + nicotinate + ATP + H2O = nicotinate beta-D-ribonucleotide + ADP + phosphate + diphosphate [RHEA:36163]

Sub-pathway: deamido-NAD(+) from nicotinate D-ribonucleotide
Step 1 of 1: nicotinate-nucleotide adenylyltransferase (EC 2.7.7.18); nicotinamide-nucleotide adenylyltransferase (EC 2.7.7.1). Genes: AWRI3580_g1401 (A0A1E5RTU1)
  nicotinate beta-D-ribonucleotide + ATP + H(+) = deamido-NAD(+) + diphosphate [RHEA:22860]
  beta-nicotinamide D-ribonucleotide + ATP + H(+) = diphosphate + NAD(+) [RHEA:21360]

Sub-pathway: NAD(+) from deamido-NAD(+) (L-Gln route)
Step 1 of 1: NAD(+) synthase (glutamine-hydrolyzing) (EC 6.3.5.1). Genes: AWRI3580_g926 (A0A1E5RXY5)
  deamido-NAD(+) + L-glutamine + ATP + H2O = L-glutamate + AMP + diphosphate + NAD(+) + H(+) [RHEA:24384]
